A KEGG organism pathway
Organism: Neorhizobium petrolearium (Prokaryotes > Bacteria > Alphaproteobacteria > Neorhizobium)
Derived from the reference map by orthology, which does not show that the pathway is active here.

Reactions
Urea => CO2. Urea + H2O <=> CO2 + 2 Ammonia (R00131, EC 3.5.1.5). Catalysed by urease subunit alpha: ureC (QEO92_15740); urease subunit beta: QEO92_15750; urease subunit gamma: QEO92_15755.
Urea-1-carboxylate => CO2. Urea-1-carboxylate + H2O <=> 2 CO2 + 2 Ammonia (R00005, EC 3.5.1.54). Catalysed by allophanate hydrolase: atzF (QEO92_13550).
Urea => HCO3-. Urea + 2 H2O <=> HCO3- + 2 Ammonia (R13420, EC 3.5.1.5). Catalysed by urease subunit alpha: ureC; urease subunit beta: QEO92_15750; urease subunit gamma: QEO92_15755.
Hydroxyatrazine => N-Isopropylammelide. Hydroxyatrazine + H2O <=> N-Isopropylammelide + Ethylamine (R05559, EC 3.5.4.43). Catalysed by hydroxydechloroatrazine ethylaminohydrolase: QEO92_24105.
Biuret => Urea-1-carboxylate. Biuret + H2O <=> Urea-1-carboxylate + Ammonia (R05563, EC 3.5.1.84). Catalysed by biuret amidohydrolase: QEO92_13530.
2-Chloro-4-hydroxy-6-amino-1,3,5-triazine => Ammelide. 2-Chloro-4-hydroxy-6-amino-1,3,5-triazine + H2O <=> Ammelide + Hydrochloric acid (R06966, EC 3.5.4.43). Catalysed by hydroxydechloroatrazine ethylaminohydrolase: QEO92_24105.

Compounds on the reference map, across all species
CO2; Urea; Urea-1-carboxylate; Cyanamide; Atrazine; Hydroxyatrazine; N-Isopropylammelide; Cyanuric acid; Biuret; Deisopropylatrazine; Deisopropylhydroxyatrazine; N-Ethylammelide; Deethylatrazine; Deisopropyldeethylatrazine; Ammeline; Ammelide; 2-Chloro-4-hydroxy-6-amino-1,3,5-triazine; Melamine; Cyromazine; N-Cyclopropylammeline; N-Cyclopropylammelide; 1-Carboxybiuret; Urea-1,3-dicarboxylate

Name of this pathway: Atrazine degradation - Neorhizobium petrolearium
KEGG pathway npm00791
Class: Metabolism > Xenobiotics biodegradation and metabolism
